Disease: Drug-Induced Agranulocytosis
Species: Mus musculus
Database: Rat Genome Database disease ontology annotations
Description: Agranulocytosis related to ingestion of a specific medication (e.g.:clozapine). 
Identifier: DOID:9001142
Parent terms: is a Drug-Induced Leukopenia; is a Acquired Agranulocytosis
Child terms with annotated genes: Drug-induced Neutropenia (23)
Evidence codes: ISO sequence orthology

Genes annotated directly (4):
- Csf3 (colony stimulating factor 3 (granulocyte)): treatment, ISO PMID:15785251; ISO PMID:8935143
- Il1b (interleukin 1 beta): treatment, ISO PMID:1331350
- Il1rn (interleukin 1 receptor antagonist): ISO PMID:8698137
- Nat2 (N-acetyltransferase 2 (arylamine N-acetyltransferase)): ISO PMID:10739170

Further genes annotated to more specific terms (22):
Gstp1, Ercc2, Itpa, Dpyd, Gstt1, Mbl2, Il1a, Fcgr4, Ercc1, H2-Ab1, Cyp2c29, Ace, Abcb1a, Trp53, Cyp3a13, Ugt1a1, Mdm2, Abcc2, Slco1b2, Pold1, Sod2, Ercc6
